Primary root development

Organism: Triticum spelta subsp. spelta
Source: Plant Reactome R-TSP-9030654; GO: primary root development (GO:0080022)

Inferred computationally, by protein orthology, from the curated rice pathway; names of forms and residue numbers follow that pathway's proteins.

Parent pathway: Root structure development

Steps (the source gives no order):

1. Expression of ASL1
Outputs: TraesTSP4B01G199900
Location: plastid

2. Expression of CINV1
Outputs: Homologues of CINV1
Location: cytosol
Where:
  Homologues of CINV1 = any of TraesTSP6D01G195000, TraesTSP6A01G172700, TraesTSP6B01G241700

3. Expression of DGL1
Outputs: Homologues of DGL1
Location: nucleoplasm
Where:
  Homologues of DGL1 = any of TraesTSP7B01G338800, TraesTSP7A01G448300, TraesTSP7D01G446800

4. Expression of EL5
Outputs: Homologues of EL5
Location: plasma membrane
Where:
  Homologues of EL5 = any of TraesTSP7A01G380100, TraesTSP3D01G029800, TraesTSP7D01G406400, TraesTSP3B01G033200, TraesTSP7B01G296300

5. Expression of ERF2
Outputs: Homologues of ERF2
Location: nucleoplasm
Where:
  Homologues of ERF2 = any of TraesTSP7A01G155100, TraesTSP7D01G165600, TraesTSP7B01G049300, TraesTSP7D01G165700

6. Expression of GATB
Outputs: Homologues of GATB
Location: mitochondrial matrix
Where:
  Homologues of GATB = any of TraesTSP2A01G284500, TraesTSP2B01G308600, TraesTSP6A01G073000, TraesTSP6B01G144500, TraesTSP6D01G093100, TraesTSP2D01G290100

7. Expression of GLU3
Outputs: Homologues of GLU3
Location: plasma membrane
Where:
  Homologues of GLU3 = any of TraesTSP3D01G033900, TraesTSP2D01G383300, TraesTSP2A01G380100, TraesTSP2B01G405300

8. Expression of GNA1
Outputs: Homologues of glucosamine 6-phosphate N-acetyltransferase (LOC_Os09g31310.1)
Location: cytosol
Where:
  Homologues of glucosamine 6-phosphate N-acetyltransferase (LOC_Os09g31310.1) = any of TraesTSP5A01G278200, TraesTSP5D01G294100, TraesTSP5B01G287400

9. Expression of MOGS
Outputs: Homologues of MOGS
Location: endoplasmic reticulum membrane
Where:
  Homologues of MOGS = any of TraesTSP3B01G504700, TraesTSP3D01G458400, TraesTSP3A01G455600, TraesTSP3A01G507100

10. Expression of SHB
Outputs: Homologues of SHB
Location: nucleoplasm
Where:
  Homologues of SHB = any of TraesTSP1B01G269800, TraesTSP1A01G267100, TraesTSP1D01G267900

11. Expression of SPR1
Outputs: Homologues of SPR1
Location: mitochondrion
Where:
  Homologues of SPR1 = any of TraesTSP3B01G465100, TraesTSP3D01G423000, TraesTSP3A01G422300

12. Expression of TOP1
Outputs: Homologues of TOP1
Location: nucleoplasm
Where:
  Homologues of TOP1 = any of TraesTSP2A01G534000, TraesTSP7A01G327300, TraesTSP7D01G328200, TraesTSP2D01G543000, TraesTSP2A01G531600, TraesTSP7B01G216400

13. Expression of ORC3
Outputs: Homologues of ORC3
Location: nucleoplasm
Where:
  Homologues of ORC3 = any of TraesTSP7D01G241200, TraesTSP7A01G235200, TraesTSP7B01G129200

14. Proteosomal degradation of IAA13
Inputs: Homologues of OsIAA13
Location: nucleoplasm
Where:
  Homologues of OsIAA13 = any of TraesTSP5B01G421700, TraesTSP5D01G425600, TraesTSP5A01G403200

15. Expression of LBD1-8
Outputs: Homologues of LBD1-8
Location: nucleoplasm
Where:
  Homologues of LBD1-8 = any of TraesTSP3A01G368900, TraesTSP3B01G410400, TraesTSP3D01G368600

Participating genes (54): TraesTSP1A01G267100, TraesTSP1B01G269800, TraesTSP1D01G267900, TraesTSP2A01G284500, TraesTSP2A01G380100, TraesTSP2A01G531600, TraesTSP2A01G534000, TraesTSP2B01G308600, TraesTSP2B01G405300, TraesTSP2D01G290100, TraesTSP2D01G383300, TraesTSP2D01G543000, TraesTSP3A01G368900, TraesTSP3A01G422300, TraesTSP3A01G455600, TraesTSP3A01G507100, TraesTSP3B01G033200, TraesTSP3B01G410400, TraesTSP3B01G465100, TraesTSP3B01G504700, TraesTSP3D01G029800, TraesTSP3D01G033900, TraesTSP3D01G368600, TraesTSP3D01G423000, TraesTSP3D01G458400, TraesTSP4B01G199900, TraesTSP5A01G278200, TraesTSP5A01G403200, TraesTSP5B01G287400, TraesTSP5B01G421700, TraesTSP5D01G294100, TraesTSP5D01G425600, TraesTSP6A01G073000, TraesTSP6A01G172700, TraesTSP6B01G144500, TraesTSP6B01G241700, TraesTSP6D01G093100, TraesTSP6D01G195000, TraesTSP7A01G155100, TraesTSP7A01G235200, TraesTSP7A01G327300, TraesTSP7A01G380100, TraesTSP7A01G448300, TraesTSP7B01G049300, TraesTSP7B01G129200, TraesTSP7B01G216400, TraesTSP7B01G296300, TraesTSP7B01G338800, TraesTSP7D01G165600, TraesTSP7D01G165700, TraesTSP7D01G241200, TraesTSP7D01G328200, TraesTSP7D01G406400, TraesTSP7D01G446800